L-proline degradation into L-glutamate in Aquitalea aquatica

Class: Amino-acid degradation. Proteins placed by automatic annotation (unreviewed entries).

Sub-pathway: L-glutamate from L-proline
Step 2 of 2: L-glutamate gamma-semialdehyde dehydrogenase (EC 1.2.1.88); proline dehydrogenase (EC 1.5.5.2). Genes: putA (H2Z84_19650, A0A838YHQ3)
  L-glutamate 5-semialdehyde + NAD(+) + H2O = L-glutamate + NADH + 2 H(+) [RHEA:30235]
  L-proline + a quinone = (S)-1-pyrroline-5-carboxylate + a quinol + H(+) [RHEA:23784]
